Phenylalanine metabolism - Pseudomonas tructae
KEGG pathway ptk00360
Organism: Pseudomonas tructae (Prokaryotes > Bacteria > other Gammaproteobacteria > Pseudomonas)
Projected from a reference pathway through KEGG orthologs, so not all of it need apply to this organism.
Class: Metabolism > Amino acid metabolism

Phenylacetate degradation, phenylaxetate => acetyl-CoA/succinyl-CoA (module M00878, partly present)
1. Phenylacetic acid => Phenylacetyl-CoA. ATP + Phenylacetic acid + CoA <=> AMP + Diphosphate + Phenylacetyl-CoA (R02539, EC 6.2.1.30). Catalysed by phenylacetate-CoA ligase: EXN22_11295, paaF (EXN22_23065).
2. Phenylacetyl-CoA => 2-(1,2-Epoxy-1,2-dihydrophenyl)acetyl-CoA. Phenylacetyl-CoA + Oxygen + NADPH + H+ <=> 2-(1,2-Epoxy-1,2-dihydrophenyl)acetyl-CoA + H2O + NADP+ (R09838, EC 1.14.13.149). Catalysed by ring-1,2-phenylacetyl-CoA epoxidase subunit PaaA: EXN22_13365; ring-1,2-phenylacetyl-CoA epoxidase subunit PaaB: EXN22_13360; ring-1,2-phenylacetyl-CoA epoxidase subunit PaaC: paaI (EXN22_13355); ring-1,2-phenylacetyl-CoA epoxidase subunit PaaD: paaJ (EXN22_13350); ring-1,2-phenylacetyl-CoA epoxidase subunit PaaE: EXN22_11290, paaK (EXN22_13345).
3. 2-(1,2-Epoxy-1,2-dihydrophenyl)acetyl-CoA <=> 2-Oxepin-2(3H)-ylideneacetyl-CoA (R09837, EC 5.3.3.18). Catalysed by 2-(1,2-epoxy-1,2-dihydrophenyl)acetyl-CoA isomerase: EXN22_13370, EXN22_14870.
4. 2-Oxepin-2(3H)-ylideneacetyl-CoA => 3-Oxo-5,6-dehydrosuberyl-CoA semialdehyde. Reaction R09836. No gene is listed for this step.
5. 3-Oxo-5,6-dehydrosuberyl-CoA semialdehyde => 3-Oxo-5,6-dehydrosuberyl-CoA. Reaction R09820. No gene is listed for this step.
6. 3-Oxo-5,6-dehydrosuberyl-CoA => 5-Carboxy-2-pentenoyl-CoA. 3-Oxo-5,6-dehydrosuberyl-CoA + CoA <=> 5-Carboxy-2-pentenoyl-CoA + Acetyl-CoA (R09839, EC 2.3.1.223). Catalysed by 2-(1,2-epoxy-1,2-dihydrophenyl)acetyl-CoA isomerase: EXN22_13370, EXN22_14870.
7. 5-Carboxy-2-pentenoyl-CoA => (3S)-3-Hydroxyadipyl-CoA. 5-Carboxy-2-pentenoyl-CoA + H2O <=> (3S)-3-Hydroxyadipyl-CoA (R06942, EC 4.2.1.17). Catalysed by enoyl-CoA hydratase: EXN22_10465.
8. (3S)-3-Hydroxyadipyl-CoA => 3-Oxoadipyl-CoA. (3S)-3-Hydroxyadipyl-CoA + NAD+ <=> 3-Oxoadipyl-CoA + NADH + H+ (R06941, EC 1.1.1.157). Catalysed by 3-hydroxybutyryl-CoA dehydrogenase: EXN22_12810.
9. 3-Oxoadipyl-CoA => Succinyl-CoA. Reaction R00829. No gene is listed for this step.

Further reactions
* Phenylpyruvate <=> L-Phenylalanine. L-Phenylalanine + 2-Oxoglutarate <=> Phenylpyruvate + L-Glutamate (R00694, EC 2.6.1.1, 2.6.1.57, 2.6.1.9). Catalysed by aspartate aminotransferase: EXN22_08830; histidinol-phosphate aminotransferase: EXN22_06515; aromatic-amino-acid transaminase: EXN22_15130, EXN22_19715.
* D-Phenylalanine => Phenylpyruvate. D-Phenylalanine + H2O + Quinone <=> Phenylpyruvate + Ammonia + Hydroquinone (R01374, EC 1.4.5.1). Catalysed by D-amino-acid dehydrogenase: EXN22_00810.
* Phenylpyruvate => 2-Hydroxyphenylacetate. Phenylpyruvate + Oxygen <=> 2-Hydroxyphenylacetate + CO2 (R01372, EC 1.13.11.27). Catalysed by 4-hydroxyphenylpyruvate dioxygenase: hppD (EXN22_12860).
* Phenylacetaldehyde <=> Phenylacetic acid. Phenylacetaldehyde + NAD+ + H2O <=> Phenylacetic acid + NADH + H+ (R02536, EC 1.2.1.39). Catalysed by phenylacetaldehyde dehydrogenase: EXN22_16490.
* 2-Phenylacetamide => Phenylacetic acid. 2-Phenylacetamide + H2O <=> Phenylacetic acid + Ammonia (R02540, EC 3.5.1.4). Catalysed by amidase: EXN22_11865, EXN22_21215.
* L-Phenylalanine => N-Acetyl-L-phenylalanine. Acetyl-CoA + L-Phenylalanine <=> CoA + N-Acetyl-L-phenylalanine (R00693, EC 2.3.1.53). Catalysed by L-phenylalanine/L-methionine N-acetyltransferase: EXN22_17700.
* L-Phenylalanine => 2-Phenylacetamide. L-Phenylalanine + Oxygen <=> 2-Phenylacetamide + CO2 (R00698, EC 1.11.1.21). Catalysed by catalase-peroxidase: katG (EXN22_11840).
* L-Phenylalanine => Phenethylamine. L-Phenylalanine <=> Phenethylamine + CO2 (R00699, EC 4.1.1.28). Catalysed by aromatic-L-amino-acid/L-tryptophan decarboxylase: EXN22_16480.
* Phenethylamine <=> Phenylacetaldehyde. Phenethylamine + Oxygen + H2O <=> Phenylacetaldehyde + Ammonia + Hydrogen peroxide (R02613, EC 1.4.3.4). Catalysed by monoamine oxidase: EXN22_03565.
* L-Phenylalanine => L-Tyrosine. Tetrahydrobiopterin + L-Phenylalanine + Oxygen <=> Dihydrobiopterin + L-Tyrosine + H2O (R01795, EC 1.14.16.1). Catalysed by phenylalanine-4-hydroxylase: EXN22_08840.
